Protein export - Schlesneria sphaerica
KEGG pathway sspe03060
Organism: Schlesneria sphaerica (Prokaryotes > Bacteria > Planctomycetota > Schlesneria)
The steps and any description are KEGG's general ones. This genome's genes are matched to them by orthology.
Only part of this genome's gene assignments is listed here.
Class: Genetic Information Processing > Folding, sorting and degradation

The protein export is the active transport of proteins from the cytoplasm to the exterior of the cell, or to the periplasmic compartment in Gram-negative bacteria. The sec dependent pathway is the general protein export system that transports newly synthesized proteins into or across the cell membrane. The translocation channel is formed from a conserved trimeric membrane protein complex, called the Sec61/SecY complex. The twin-arginine translocation (Tat) pathway is another protein transport system that transports folded proteins in bacteria, archaea, and chloroplasts. Many Tat systems comprise three functionally different membrane proteins, TatA, TatB, and TatC, but TatA and TatE seem to have overlapping functions, with TatA having by far the more important role.

Genes:
* arsA (ACGY09_13555): (GenBank) arsenical pump-driving ATPase [K01551; EC 7.3.2.7, 7.3.-.-]
* secY (ACGY09_11260): preprotein translocase subunit SecY [K03076]
* ffh (ACGY09_16650): signal recognition particle subunit SRP54 [K03106; EC 3.6.5.4]
* ftsY (ACGY09_03590): fused signal recognition particle receptor [K03110]
* tatC (ACGY09_10020): sec-independent protein translocase protein TatC [K03118]
* yajC (ACGY09_20575): preprotein translocase subunit YajC [K03210]
